Organism: Erigeron canadensis
Source: MapMan bin assignment (PLAZA 5.0)

Genes assigned to this bin (1):
- ECA236G4599

MapMan bin: Lipid metabolism > lipid degradation > triacylglycerol lipase activities > diacyl-/triacylglycerol lipase activities > lipase (ATGL)
Identifier: 5.7.1.2.4
Parent bin: Lipid metabolism > lipid degradation > triacylglycerol lipase activities > diacyl-/triacylglycerol lipase activities
